# Folate biosynthesis - Chitinophaga pendula
KEGG pathway chf00790
Organism: Chitinophaga pendula (Prokaryotes > Bacteria > Bacteroidota > Chitinophaga)
The steps and any description are KEGG's general ones. This genome's genes are matched to them by orthology.
Class: Metabolism > Metabolism of cofactors and vitamins

## Tetrahydrofolate biosynthesis, GTP => THF (module M00126, complete in this genome)
Step 1: GTP => Formamidopyrimidine nucleoside triphosphate. GTP + H2O <=> Formamidopyrimidine nucleoside triphosphate (R00428, EC 3.5.4.16). Catalysed by GTP cyclohydrolase IA: folE (KTO58_00280).
Step 2: Formamidopyrimidine nucleoside triphosphate => 2,5-Diaminopyrimidine nucleoside triphosphate. Formamidopyrimidine nucleoside triphosphate + H2O <=> 2,5-Diaminopyrimidine nucleoside triphosphate + Formate (R05046, EC 3.5.4.16). Catalysed by GTP cyclohydrolase IA: folE.
Step 3: 2,5-Diaminopyrimidine nucleoside triphosphate <=> 2,5-Diamino-6-(5'-triphosphoryl-3',4'-trihydroxy-2'-oxopentyl)-amino-4-oxopyrimidine (R05048, EC 3.5.4.16). Catalysed by GTP cyclohydrolase IA: folE.
Step 4: 2,5-Diamino-6-(5'-triphosphoryl-3',4'-trihydroxy-2'-oxopentyl)-amino-4-oxopyrimidine => 7,8-Dihydroneopterin 3'-triphosphate. 7,8-Dihydroneopterin 3'-triphosphate + H2O <=> 2,5-Diamino-6-(5'-triphosphoryl-3',4'-trihydroxy-2'-oxopentyl)-amino-4-oxopyrimidine (R04639, EC 3.5.4.16). Catalysed by GTP cyclohydrolase IA: folE.
Step 5: 7,8-Dihydroneopterin 3'-triphosphate => Dihydroneopterin phosphate. Reaction R04638. No gene is listed for this step.
Step 6: Dihydroneopterin phosphate => 7,8-Dihydroneopterin. Reaction R04621. No gene is listed for this step.
  Alternative to steps 5-6: 7,8-Dihydroneopterin 3'-triphosphate => 7,8-Dihydroneopterin. 7,8-Dihydroneopterin 3'-triphosphate + 3 H2O <=> 7,8-Dihydroneopterin + 3 Orthophosphate (R04620, EC 3.1.3.1). Catalysed by alkaline phosphatase: KTO58_14040; alkaline phosphatase D: KTO58_06220.
Step 7: 7,8-Dihydroneopterin => 6-(Hydroxymethyl)-7,8-dihydropterin. 7,8-Dihydroneopterin <=> Glycolaldehyde + 6-(Hydroxymethyl)-7,8-dihydropterin (R03504, EC 4.1.2.25). Catalysed by dihydroneopterin aldolase / 2-amino-4-hydroxy-6-hydroxymethyldihydropteridine diphosphokinase: folK (KTO58_14365).
Step 8: 6-(Hydroxymethyl)-7,8-dihydropterin => 6-Hydroxymethyl-7,8-dihydropterin diphosphate. ATP + 6-(Hydroxymethyl)-7,8-dihydropterin <=> AMP + 6-Hydroxymethyl-7,8-dihydropterin diphosphate (R03503, EC 2.7.6.3). Catalysed by 2-amino-4-hydroxy-6-hydroxymethyldihydropteridine diphosphokinase: folK.
Step 9: From the product of step 7: 6-(Hydroxymethyl)-7,8-dihydropterin => Dihydropteroate. 6-(Hydroxymethyl)-7,8-dihydropterin + 4-Aminobenzoate <=> Dihydropteroate + H2O (R03066, EC 2.5.1.15). Catalysed by dihydropteroate synthase: folP (KTO58_10255).
Step 10: From the product of step 8: 6-Hydroxymethyl-7,8-dihydropterin diphosphate => Dihydropteroate. 6-Hydroxymethyl-7,8-dihydropterin diphosphate + 4-Aminobenzoate <=> Diphosphate + Dihydropteroate (R03067, EC 2.5.1.15). Catalysed by dihydropteroate synthase: folP.
Step 11: Dihydropteroate => Dihydrofolate. ATP + Dihydropteroate + L-Glutamate <=> ADP + Orthophosphate + Dihydrofolate (R02237, EC 6.3.2.12, 6.3.2.17). Catalysed by dihydrofolate synthase / folylpolyglutamate synthase: KTO58_06375.
Step 12: Dihydrofolate <=> Tetrahydrofolate. Tetrahydrofolate + NAD+ <=> Dihydrofolate + NADH + H+ (R00936, EC 1.5.1.3). Catalysed by dihydrofolate reductase: KTO58_16190. Alternatively: Tetrahydrofolate + NADP+ <=> Dihydrofolate + NADPH + H+ (R00939, EC 1.5.1.3). Catalysed by dihydrofolate reductase: KTO58_16190.

## PreQ1 biosynthesis, GTP => 7-Aminomethyl-7-deazaguanine (module M00988, partly present)
Step 1: GTP => Formamidopyrimidine nucleoside triphosphate. Reaction R00428 (folE), as in step 1 of module M00126.
Step 2: Formamidopyrimidine nucleoside triphosphate => 2,5-Diaminopyrimidine nucleoside triphosphate. Reaction R05046 (folE), as in step 2 of module M00126.
Step 3: 2,5-Diaminopyrimidine nucleoside triphosphate => 2,5-Diamino-6-(5'-triphosphoryl-3',4'-trihydroxy-2'-oxopentyl)-amino-4-oxopyrimidine. Reaction R05048 (folE), as in step 3 of module M00126.
Step 4: 2,5-Diamino-6-(5'-triphosphoryl-3',4'-trihydroxy-2'-oxopentyl)-amino-4-oxopyrimidine => 7,8-Dihydroneopterin 3'-triphosphate. Reaction R04639 (folE), as in step 4 of module M00126.
Step 5: 7,8-Dihydroneopterin 3'-triphosphate => 6-Carboxy-5,6,7,8-tetrahydropterin. 7,8-Dihydroneopterin 3'-triphosphate + H2O <=> 6-Carboxy-5,6,7,8-tetrahydropterin + Acetaldehyde + Triphosphate (R09959, EC 4.1.2.50). Catalysed by 6-pyruvoyltetrahydropterin/6-carboxytetrahydropterin synthase: KTO58_00275, KTO58_11675.
Step 6: 6-Carboxy-5,6,7,8-tetrahydropterin => 7-Carboxy-7-carbaguanine. 6-Carboxy-5,6,7,8-tetrahydropterin <=> 7-Carboxy-7-carbaguanine + Ammonia (R10002, EC 4.3.99.3). Catalysed by 7-carboxy-7-deazaguanine synthase: KTO58_00365.
Step 7: 7-Carboxy-7-carbaguanine => 7-Cyano-7-carbaguanine. Reaction R09978. No gene is listed for this step.
Step 8: 7-Cyano-7-carbaguanine => 7-Aminomethyl-7-carbaguanine. Reaction R07605. No gene is listed for this step.

## Further reactions
  GTP => 2,5-Diamino-6-(5-phospho-D-ribosylamino)pyrimidin-4(3H)-one. GTP + 4 H2O <=> Formate + 2,5-Diamino-6-(5-phospho-D-ribosylamino)pyrimidin-4(3H)-one + 2 Orthophosphate (R00425, EC 3.5.4.25). Catalysed by 3,4-dihydroxy 2-butanone 4-phosphate synthase / GTP cyclohydrolase II: KTO58_14750.
  7,8-Dihydroneopterin 3'-triphosphate => 6-Pyruvoyltetrahydropterin. 7,8-Dihydroneopterin 3'-triphosphate <=> 6-Pyruvoyltetrahydropterin + Triphosphate (R04286, EC 4.2.3.12). Catalysed by 6-pyruvoyltetrahydropterin/6-carboxytetrahydropterin synthase: KTO58_00275, KTO58_11675.
  Dihydrofolate <=> Folate. Dihydrofolate + NAD+ <=> Folate + NADH + H+ (R02235, EC 1.5.1.3). Catalysed by dihydrofolate reductase: KTO58_16190.
  Folate => Tetrahydrofolate. Tetrahydrofolate + 2 NAD+ <=> Folate + 2 NADH + 2 H+ (R00937, EC 1.5.1.3). Catalysed by dihydrofolate reductase: KTO58_16190.
  Tetrahydrofolate <=> THF-L-glutamate. ATP + Tetrahydrofolate + L-Glutamate <=> ADP + Orthophosphate + THF-L-glutamate (R00942, EC 6.3.2.17). Catalysed by dihydrofolate synthase / folylpolyglutamate synthase: KTO58_06375.
  Folate => Tetrahydrofolate. Tetrahydrofolate + 2 NADP+ <=> Folate + 2 NADPH + 2 H+ (R00940, EC 1.5.1.3). Catalysed by dihydrofolate reductase: KTO58_16190.
  Dihydrofolate <=> Folate. Dihydrofolate + NADP+ <=> Folate + NADPH + H+ (R02236, EC 1.5.1.3). Catalysed by dihydrofolate reductase: KTO58_16190.
  4a-Hydroxytetrahydrobiopterin => Dihydrobiopterin. 4a-Hydroxytetrahydrobiopterin <=> Dihydrobiopterin + H2O (R04734, EC 4.2.1.96). Catalysed by 4a-hydroxytetrahydrobiopterin dehydratase: KTO58_22515.
  7,8-Dihydrobiopterin => Tetrahydrobiopterin. Tetrahydrobiopterin + NADP+ <=> 7,8-Dihydrobiopterin + NADPH + H+ (R11765, EC 1.5.1.3). Catalysed by dihydrofolate reductase: KTO58_16190.
  Chorismate => 4-Amino-4-deoxychorismate. Chorismate + L-Glutamine <=> 4-Amino-4-deoxychorismate + L-Glutamate (R01716, EC 2.6.1.85). Catalysed by para-aminobenzoate synthetase component I: KTO58_28475.
  THF-polyglutamate <=> THF-polyglutamate. ATP + THF-polyglutamate(n) + L-Glutamate <=> ADP + Orthophosphate + THF-polyglutamate(n+1) (R04241, EC 6.3.2.17). Catalysed by dihydrofolate synthase / folylpolyglutamate synthase: KTO58_06375.

## Compounds on the reference map, across all species
GTP; Tetrahydrofolate; 5-Phospho-alpha-D-ribose 1-diphosphate; 4-Hydroxybenzoate; Chorismate; Glycolaldehyde; Dihydrobiopterin; Tetrahydrobiopterin; Dihydrofolate; Folate; 4-Aminobenzoate; Sepiapterin; Dihydropteroate; 5,6,7,8-Tetrahydromethanopterin; 6-(Hydroxymethyl)-7,8-dihydropterin; 2,5-Diamino-6-(5-phospho-D-ribosylamino)pyrimidin-4(3H)-one; Pyrimidodiazepine; 7,8-Dihydrobiopterin; THF-polyglutamate; 6-Pyruvoyltetrahydropterin; 6-Lactoyl-5,6,7,8-tetrahydropterin; 6-Hydroxymethyl-7,8-dihydropterin diphosphate; 7,8-Dihydroneopterin; 7,8-Dihydroneopterin 3'-triphosphate; Formamidopyrimidine nucleoside triphosphate; 2,5-Diaminopyrimidine nucleoside triphosphate; Molybdopterin; Dihydroneopterin phosphate; Neopterin; 7,8-Dihydromethanopterin; 2,5-Diamino-6-(5'-triphosphoryl-3',4'-trihydroxy-2'-oxopentyl)-amino-4-oxopyrimidine; Biopterin; THF-L-glutamate; 4-Amino-4-deoxychorismate; 4a-Hydroxytetrahydrobiopterin; 7-Cyano-7-carbaguanine; 7-Aminomethyl-7-carbaguanine; Molybdoenzyme molybdenum cofactor; Precursor Z; Tetrahydrosarcinapterin; Adenylated molybdopterin; Guanylyl molybdenum cofactor; 6-Carboxy-5,6,7,8-tetrahydropterin; 7-Carboxy-7-carbaguanine; L-threo-Tetrahydrobiopterin; 4-(beta-D-Ribofuranosyl)aniline 5'-phosphate; N-[(7,8-Dihydropterin-6-yl)methyl]-4-(beta-D-ribofuranosyl)aniline 5'-phosphate; 7,8-Dihydroneopterin 2'-phosphate; 7,8-Dihydroneopterin 2',3'-cyclic phosphate; 5,6,7,8-Tetrahydromonapterin; 7,8-Dihydromonapterin; 7,8-Dihydroxanthopterin; 7,8-Dihydromonapterin 3'-triphosphate; 4-(beta-D-Ribofuranosyl)phenol 5'-phosphate; (8S)-3',8-Cyclo-7,8-dihydroguanosine 5'-triphosphate; Cytidylyl molybdenum cofactor; Thio-molybdenum cofactor; 6-(1'-Hydroxy-2'-oxopropyl)-tetrahydropterin

## Modules complete in this genome
  Tetrahydrofolate biosynthesis, GTP => THF (M00126)

## Related pathways
  Purine metabolism; Benzoate degradation; Phenylalanine, tyrosine and tryptophan biosynthesis; One carbon pool by folate; Methane metabolism
